Predicted complex LPIN2-LPIN3
Organism: Homo sapiens
Complex Portal accession: CPX-21156

Components:
LPIN2 (Phosphatidate phosphatase LPIN2, UniProt Q92539)
LPIN3 (Phosphatidate phosphatase LPIN3, UniProt Q9BQK8)

hu.MAP: huMAP3_03655.1
Evidence: machine learning method evidence used in automatic assertion (ECO:0008004)